A KEGG organism pathway
Organism: Prunus dulcis (almond) (Eukaryotes > Plants > Eudicots > Rose family)
Genes are placed on KEGG's reference pathway by orthology. The organism may not use every step.
Only part of this genome's gene assignments is listed here.

Reaction sequence 1 (genes listed for only part of it)
1) L-Glutamate => L-Glutamyl-tRNA(Glu). tRNA(Glu) + L-Glutamate + ATP <=> L-Glutamyl-tRNA(Glu) + Diphosphate + AMP (R05578, EC 6.1.1.17). Catalysed by glutamyl-tRNA synthetase: 117631629, 117637719.
2) L-Glutamyl-tRNA(Glu) => (S)-4-Amino-5-oxopentanoate. L-Glutamyl-tRNA(Glu) + NADPH + H+ <=> (S)-4-Amino-5-oxopentanoate + tRNA(Glu) + NADP+ (R04109, EC 1.2.1.70). Catalysed by glutamyl-tRNA reductase: 117635174, 117637781.
3) (S)-4-Amino-5-oxopentanoate => 5-Aminolevulinate. 5-Aminolevulinate <=> (S)-4-Amino-5-oxopentanoate (R02272, EC 5.4.3.8). Catalysed by glutamate-1-semialdehyde 2,1-aminomutase: 117627816.
4) 5-Aminolevulinate => Porphobilinogen. 2 5-Aminolevulinate <=> Porphobilinogen + 2 H2O (R00036, EC 4.2.1.24). Catalysed by porphobilinogen synthase: 117627659.
5) Porphobilinogen => Hydroxymethylbilane. 4 Porphobilinogen + H2O <=> Hydroxymethylbilane + 4 Ammonia (R00084, EC 2.5.1.61). Catalysed by hydroxymethylbilane synthase: 117629840.
6) Hydroxymethylbilane => Uroporphyrinogen III. Reaction R03165.
7) Uroporphyrinogen III => Coproporphyrinogen III. Uroporphyrinogen III <=> Coproporphyrinogen III + 4 CO2 (R03197, EC 4.1.1.37). Catalysed by uroporphyrinogen decarboxylase: 117617523, 117626357.
8) Coproporphyrinogen III => Protoporphyrinogen IX. Coproporphyrinogen III + Oxygen <=> Protoporphyrinogen IX + 2 CO2 + 2 H2O (R03220, EC 1.3.3.3). Catalysed by coproporphyrinogen III oxidase: 117623051.
9) Protoporphyrinogen IX => Protoporphyrin. Protoporphyrinogen IX + 3 Oxygen <=> Protoporphyrin + 3 Hydrogen peroxide (R03222, EC 1.3.3.4). Catalysed by protoporphyrinogen/coproporphyrinogen III oxidase: 117622733, 117622810.
10) Protoporphyrin => Heme. Protoporphyrin + Fe2+ <=> Heme + 2 H+ (R00310, EC 4.98.1.1). Catalysed by protoporphyrin/coproporphyrin ferrochelatase: 117621954, 117630069.

Reaction sequence 2 (genes listed for only part of it)
1) L-Glutamyl-tRNA(Glu) => (S)-4-Amino-5-oxopentanoate. Reaction R04109 (117635174, 117637781), as in step 2 of reaction sequence 1.
2) (S)-4-Amino-5-oxopentanoate => 5-Aminolevulinate. Reaction R02272 (117627816), as in step 3 of reaction sequence 1.
3) 5-Aminolevulinate => Porphobilinogen. Reaction R00036 (117627659), as in step 4 of reaction sequence 1.
4) Porphobilinogen => Hydroxymethylbilane. Reaction R00084 (117629840), as in step 5 of reaction sequence 1.
5) Hydroxymethylbilane => Uroporphyrinogen III. Reaction R03165.
6) Uroporphyrinogen III => Coproporphyrinogen III. Reaction R03197 (117617523, 117626357), as in step 7 of reaction sequence 1.
7) Coproporphyrinogen III => Coproporphyrin III. Coproporphyrinogen III + 3 Oxygen <=> Coproporphyrin III + 3 Hydrogen peroxide (R04178, EC 1.3.3.15). Catalysed by protoporphyrinogen/coproporphyrinogen III oxidase: 117622733, 117622810.
8) Coproporphyrin III => Fe-coproporphyrin III. Fe-coproporphyrin III + 2 H+ <=> Coproporphyrin III + Fe2+ (R11329, EC 4.99.1.9). Catalysed by protoporphyrin/coproporphyrin ferrochelatase: 117621954, 117630069.
9) Fe-coproporphyrin III => Heme. Reaction R11522.

Reaction sequence 3 (genes listed for only part of it)
1) L-Glutamyl-tRNA(Glu) => (S)-4-Amino-5-oxopentanoate. Reaction R04109 (117635174, 117637781), as in step 2 of reaction sequence 1.
2) (S)-4-Amino-5-oxopentanoate => 5-Aminolevulinate. Reaction R02272 (117627816), as in step 3 of reaction sequence 1.
3) 5-Aminolevulinate => Porphobilinogen. Reaction R00036 (117627659), as in step 4 of reaction sequence 1.
4) Porphobilinogen => Hydroxymethylbilane. Reaction R00084 (117629840), as in step 5 of reaction sequence 1.
5) Hydroxymethylbilane => Uroporphyrinogen III. Reaction R03165.
6) Uroporphyrinogen III => Precorrin 2. 2 S-Adenosyl-L-methionine + Uroporphyrinogen III <=> 2 S-Adenosyl-L-homocysteine + Precorrin 2 (R03194, EC 2.1.1.107). Catalysed by uroporphyrin-III C-methyltransferase: 117619878.
7) Precorrin 2 => Sirohydrochlorin. Reaction R03947.
8) Sirohydrochlorin => Siroheme. Siroheme + 2 H+ <=> Fe2+ + Sirohydrochlorin (R02864, EC 4.99.1.4). Catalysed by sirohydrochlorin ferrochelatase: 117622615, 117623366.

Further reactions
* Uroporphyrinogen I => Coproporphyrinogen I. Uroporphyrinogen I <=> Coproporphyrinogen I + 4 CO2 (R04972, EC 4.1.1.37). Catalysed by uroporphyrinogen decarboxylase: 117617523, 117626357.
* Protoporphyrin => Magnesium protoporphyrin. ATP + Protoporphyrin + Magnesium cation + H2O <=> ADP + Orthophosphate + Magnesium protoporphyrin + 2 H+ (R03877, EC 6.6.1.1). Catalysed by magnesium chelatase subunit H: 117633822; magnesium chelatase subunit D: 117624616; magnesium chelatase subunit I: 117624439.
* Magnesium protoporphyrin => Magnesium protoporphyrin monomethyl ester. S-Adenosyl-L-methionine + Magnesium protoporphyrin <=> S-Adenosyl-L-homocysteine + Magnesium protoporphyrin monomethyl ester (R04237, EC 2.1.1.11). Catalysed by magnesium-protoporphyrin O-methyltransferase: 117628795.
* Magnesium protoporphyrin monomethyl ester => 13(1)-Hydroxy-magnesium-protoporphyrin IX 13-monomethyl ester. Magnesium protoporphyrin monomethyl ester + NADPH + H+ + Oxygen <=> 13(1)-Hydroxy-magnesium-protoporphyrin IX 13-monomethyl ester + NADP+ + H2O (R06265, EC 1.14.13.81). Catalysed by magnesium-protoporphyrin IX monomethyl ester (oxidative) cyclase: 117634068.
* 13(1)-Hydroxy-magnesium-protoporphyrin IX 13-monomethyl ester => 13(1)-Oxo-magnesium-protoporphyrin IX 13-monomethyl ester. 13(1)-Hydroxy-magnesium-protoporphyrin IX 13-monomethyl ester + NADPH + H+ + Oxygen <=> 13(1)-Oxo-magnesium-protoporphyrin IX 13-monomethyl ester + NADP+ + 2 H2O (R06266, EC 1.14.13.81). Catalysed by magnesium-protoporphyrin IX monomethyl ester (oxidative) cyclase: 117634068.
* 13(1)-Oxo-magnesium-protoporphyrin IX 13-monomethyl ester => Divinylprotochlorophyllide. 13(1)-Oxo-magnesium-protoporphyrin IX 13-monomethyl ester + NADPH + H+ + Oxygen <=> Divinylprotochlorophyllide + NADP+ + 2 H2O (R06267, EC 1.14.13.81). Catalysed by magnesium-protoporphyrin IX monomethyl ester (oxidative) cyclase: 117634068.
* Protochlorophyllide => Chlorophyllide. Chlorophyllide + NADP+ <=> Protochlorophyllide + NADPH + H+ (R03845, EC 1.3.1.33). Catalysed by protochlorophyllide reductase: 117624012.
* Chlorophyllide => Chlorophyll a. Chlorophyllide + Phytyl diphosphate <=> Chlorophyll a + Diphosphate (R06284, EC 2.5.1.62). Catalysed by chlorophyll/bacteriochlorophyll a synthase: 117632895.
* Chlorophyll a => Chlorophyllide. Chlorophyll a + H2O <=> Chlorophyllide + Phytol (R05618, EC 3.1.1.14). Catalysed by chlorophyllase: 117614258, 117637301.
* Chlorophyllide => 7(1)-Hydroxychlorophyllide a. Chlorophyllide + Oxygen + NADPH + H+ <=> 7(1)-Hydroxychlorophyllide a + H2O + NADP+ (R08203, EC 1.14.13.122). Catalysed by chlorophyllide a oxygenase: 117638843.
* 7(1)-Hydroxychlorophyllide a => Chlorophyllide b. 7(1)-Hydroxychlorophyllide a + Oxygen + NADPH + H+ <=> Chlorophyllide b + 2 H2O + NADP+ (R08204, EC 1.14.13.122). Catalysed by chlorophyllide a oxygenase: 117638843.
* Chlorophyllide b => 7(1)-Hydroxychlorophyllide a. 7(1)-Hydroxychlorophyllide a + NAD+ <=> Chlorophyllide b + NADH + H+ (R08914, EC 1.1.1.294). Catalysed by chlorophyll(ide) b reductase: 117618713, 117633626.
* Chlorophyllide => Pheophorbide a. Chlorophyllide + 2 H+ <=> Pheophorbide a + Magnesium cation (R09033, EC 4.99.1.10). Catalysed by magnesium dechelatase: 117628671, 117637760.
* Pheophorbide a => Red chlorophyll catabolite. Pheophorbide a + 2 Reduced ferredoxin + 2 H+ + Oxygen <=> Red chlorophyll catabolite + 2 Oxidized ferredoxin (R08921, EC 1.14.15.17). Catalysed by pheophorbide a oxygenase: 117630136.
* Red chlorophyll catabolite => Primary fluorescent chlorophyll catabolite. Primary fluorescent chlorophyll catabolite + 2 Oxidized ferredoxin <=> Red chlorophyll catabolite + 2 Reduced ferredoxin + 2 H+ (R09032, EC 1.3.7.12). Catalysed by red chlorophyll catabolite reductase: 117634688.
* Bacteriochlorophyllide b => Geranylgeranyl bacteriochlorophyllide b. Bacteriochlorophyllide b + Geranylgeranyl diphosphate <=> Geranylgeranyl bacteriochlorophyllide b + Diphosphate (R11517, EC 2.5.1.133). Catalysed by chlorophyll/bacteriochlorophyll a synthase: 117632895.
* Geranylgeranyl bacteriochlorophyllide b => Bacteriochlorophyll b. Geranylgeranyl bacteriochlorophyllide b + 3 NADPH + 3 H+ <=> Bacteriochlorophyll b + 3 NADP+ (R11518, EC 1.3.1.111). Catalysed by geranylgeranyl diphosphate/geranylgeranyl-bacteriochlorophyllide a reductase: 117627412, 117631371.
* Bacteriochlorophyllide a => Geranylgeranyl bacteriochlorophyllide a. Geranylgeranyl diphosphate + Bacteriochlorophyllide a <=> Geranylgeranyl bacteriochlorophyllide a + Diphosphate (R11514, EC 2.5.1.133). Catalysed by chlorophyll/bacteriochlorophyll a synthase: 117632895.
* Geranylgeranyl bacteriochlorophyllide a => Bacteriochlorophyll a. Bacteriochlorophyll a + 3 NADP+ <=> Geranylgeranyl bacteriochlorophyllide a + 3 NADPH + 3 H+ (R11226, EC 1.3.1.111). Catalysed by geranylgeranyl diphosphate/geranylgeranyl-bacteriochlorophyllide a reductase: 117627412, 117631371.
* Chlorophyllide b => 7(1)-Hydroxychlorophyllide a. 7(1)-Hydroxychlorophyllide a + NADP+ <=> Chlorophyllide b + NADPH + H+ (R08915, EC 1.1.1.294). Catalysed by chlorophyll(ide) b reductase: 117618713, 117633626.
* Chlorophyllide b => Chlorophyll b. Chlorophyllide b + Phytyl diphosphate <=> Chlorophyll b + Diphosphate (R09067, EC 2.5.1.62). Catalysed by chlorophyll/bacteriochlorophyll a synthase: 117632895.
* Chlorophyll b => Chlorophyllide b. Chlorophyll b + H2O <=> Chlorophyllide b + Phytol (R09068, EC 3.1.1.14). Catalysed by chlorophyllase: 117614258, 117637301.
* Chlorophyll b => 7(1)-Hydroxychlorophyll a. 7(1)-Hydroxychlorophyll a + NAD+ <=> Chlorophyll b + NADH + H+ (R09069, EC 1.1.1.294). Catalysed by chlorophyll(ide) b reductase: 117618713, 117633626.
* 7(1)-Hydroxychlorophyll a => Chlorophyll a. 7(1)-Hydroxychlorophyll a + 2 Reduced ferredoxin + 2 H+ <=> Chlorophyll a + 2 Oxidized ferredoxin + H2O (R09071, EC 1.17.7.2). Catalysed by 7-hydroxymethyl chlorophyll a reductase: 117618556.
* Chlorophyll a => Pheophytin a. Chlorophyll a + 2 H+ <=> Pheophytin a + Magnesium cation (R08584, EC 4.99.1.10). Catalysed by magnesium dechelatase: 117628671, 117637760.
* Chlorophyll b => 7(1)-Hydroxychlorophyll a. 7(1)-Hydroxychlorophyll a + NADP+ <=> Chlorophyll b + NADPH + H+ (R09070, EC 1.1.1.294). Catalysed by chlorophyll(ide) b reductase: 117618713, 117633626.
* Divinylprotochlorophyllide => Divinyl chlorophyllide a. Divinyl chlorophyllide a + NADP+ <=> Divinylprotochlorophyllide + NADPH + H+ (R06286, EC 1.3.1.33). Catalysed by protochlorophyllide reductase: 117624012.
* Divinyl chlorophyllide a => Chlorophyllide. Divinyl chlorophyllide a + NADPH + H+ <=> Chlorophyllide + NADP+ (R06272, EC 1.3.1.75). Catalysed by divinyl chlorophyllide a 8-vinyl-reductase: 117632562.
* Divinylprotochlorophyllide => Protochlorophyllide. Divinylprotochlorophyllide + NADPH + H+ <=> Protochlorophyllide + NADP+ (R06896, EC 1.3.1.75). Catalysed by divinyl chlorophyllide a 8-vinyl-reductase: 117632562.
* Fe2+ => Fe3+. Oxygen + 4 Fe2+ + 4 H+ <=> 4 Fe3+ + 2 H2O (R00078, EC 1.16.3.1). Catalysed by ferritin heavy chain: 117619717, 117631000, 117631403; frataxin: 117622068.
* Biliverdin => (3Z)-Phytochromobilin. (3Z)-Phytochromobilin + 2 Oxidized ferredoxin <=> Biliverdin + 2 Reduced ferredoxin (R03678, EC 1.3.7.4). Catalysed by phytochromobilin:ferredoxin oxidoreductase: 117624673.
* Heme => Heme O. Heme + H2O + trans,trans-Farnesyl diphosphate <=> Heme O + Diphosphate (R07411, EC 2.5.1.141). Catalysed by heme o synthase: 117616018.
* Heme O => Heme A. Heme O + H2O + 2 Acceptor <=> Heme A + 2 Reduced acceptor (R07412, EC 1.17.99.9). Catalysed by heme a synthase: 117625772, 117625773, 117637361.
* Heme => Biliverdin + Fe2+. Heme + 6 Reduced ferredoxin + 3 Oxygen + 6 H+ <=> Biliverdin + Fe2+ + CO + 6 Oxidized ferredoxin + 3 H2O (R11579, EC 1.14.15.20). Catalysed by heme oxygenase (biliverdin-producing, ferredoxin): 117634583.

Name of this pathway: Porphyrin metabolism - Prunus dulcis (almond)
KEGG pathway pdul00860
Class: Metabolism > Metabolism of cofactors and vitamins
